A KEGG organism pathway
Organism: Anopheles merus (Eukaryotes > Animals > Insects > Diptera)
Projected from a reference pathway through KEGG orthologs, so not all of it need apply to this organism.
Only part of this genome's gene assignments is listed here.

Reactions
* Amylose <=> Starch (R02110, EC 2.4.1.18). Catalysed by 1,4-alpha-glucan branching enzyme: 121601790.
* UDP-glucose => Amylose. UDP-glucose + Amylose <=> UDP + Amylose (R00292, EC 2.4.1.11). Catalysed by glycogen synthase: GlyS (121589340).
* Starch => D-Glucose 1-phosphate. Starch + Orthophosphate <=> Amylose + D-Glucose 1-phosphate (R02111, EC 2.4.1.1). Catalysed by glycogen phosphorylase: 121597176; glycogen debranching enzyme: 121590960.
* D-Glucose => D-Glucose 6-phosphate. ATP + D-Glucose <=> ADP + D-Glucose 6-phosphate (R00299, EC 2.7.1.1). Catalysed by hexokinase: Hex-A (121599173).
* D-Glucose 6-phosphate => D-Glucose. D-Glucose 6-phosphate + H2O <=> D-Glucose + Orthophosphate (R00303, EC 3.1.3.9). Catalysed by glucose-6-phosphatase: G6P (121597849).
* alpha,alpha-Trehalose => D-Glucose. alpha,alpha-Trehalose + H2O <=> 2 D-Glucose (R00010, EC 3.2.1.28). Catalysed by alpha,alpha-trehalase: 121598486.
* D-Glucose 6-phosphate <=> D-Fructose 6-phosphate (R00771, EC 5.3.1.9). Catalysed by glucose-6-phosphate isomerase: Pgi (121599961).
* UDP-glucose + D-Glucose 6-phosphate => alpha,alpha'-Trehalose 6-phosphate. UDP-glucose + alpha-D-Glucose 6-phosphate <=> UDP + alpha,alpha'-Trehalose 6-phosphate (R02737, EC 2.4.1.15). Catalysed by trehalose 6-phosphate synthase/phosphatase: Tps1 (121597577).
* alpha,alpha'-Trehalose 6-phosphate => alpha,alpha-Trehalose. alpha,alpha'-Trehalose 6-phosphate + H2O <=> alpha,alpha-Trehalose + Orthophosphate (R02778, EC 3.1.3.12). Catalysed by trehalose 6-phosphate phosphatase: 121597581; trehalose 6-phosphate synthase/phosphatase: Tps1.
* Starch <=> Dextrin + Maltose (R02112, EC 3.2.1.1). Catalysed by alpha-amylase: 121600458.
* Maltose => D-Glucose. Maltose + H2O <=> 2 D-Glucose (R00028, EC 3.2.1.20). Catalysed by alpha-glucosidase: 121591673, 121595850, 121596939; lysosomal alpha-glucosidase: 121589903.
* Maltodextrin => Maltose. Maltodextrin + H2O <=> Maltose (R11262, EC 3.2.1.1). Catalysed by alpha-amylase: 121600458.
* Sucrose => D-Glucose + D-Fructose. Sucrose + H2O <=> D-Fructose + D-Glucose (R00801, EC 3.2.1.20). Catalysed by alpha-glucosidase: 121591673, 121595850, 121596939; lysosomal alpha-glucosidase: 121589903.
* D-Fructose => D-Fructose 6-phosphate. ATP + D-Fructose <=> ADP + D-Fructose 6-phosphate (R00760, EC 2.7.1.1). Catalysed by hexokinase: Hex-A.

Name of this pathway: Starch and sucrose metabolism - Anopheles merus
KEGG pathway amer00500
Class: Metabolism > Carbohydrate metabolism

Modules complete in this genome
* Glycogen degradation, glycogen => glucose-6P (M00855)
